L-histidine biosynthesis in Legionella spiritensis

Class: Amino-acid biosynthesis. Proteins placed by automatic annotation (unreviewed entries).

Sub-pathway: L-histidine from 5-phospho-alpha-D-ribose 1-diphosphate
Step 1 of 9: ATP phosphoribosyltransferase (EC 2.4.2.17). Genes: hisG (Lspi_0982, A0A0W0Z796)
  1-(5-phospho-beta-D-ribosyl)-ATP + diphosphate = 5-phospho-alpha-D-ribose 1-diphosphate + ATP [RHEA:18473]
Step 3 of 9: phosphoribosyl-AMP cyclohydrolase (EC 3.5.4.19); phosphoribosyl-ATP diphosphatase (EC 3.6.1.31). Genes: hisIE (Lspi_0989, A0A0W0Z7T2)
  1-(5-phospho-beta-D-ribosyl)-5'-AMP + H2O = 1-(5-phospho-beta-D-ribosyl)-5-[(5-phospho-beta-D-ribosylamino)methylideneamino]imidazole-4-carboxamide [RHEA:20049]
  1-(5-phospho-beta-D-ribosyl)-ATP + H2O = 1-(5-phospho-beta-D-ribosyl)-5'-AMP + diphosphate + H(+) [RHEA:22828]
Step 4 of 9: 1-(5-phosphoribosyl)-5-[(5-phosphoribosylamino)methylideneamino]imidazole-4-carboxamide isomerase (EC 5.3.1.16). Genes: hisA (Lspi_0987, A0A0W0Z6R8)
  1-(5-phospho-beta-D-ribosyl)-5-[(5-phospho-beta-D-ribosylamino)methylideneamino]imidazole-4-carboxamide = 5-[(5-phospho-1-deoxy-D-ribulos-1-ylimino)methylamino]-1-(5-phospho-beta-D-ribosyl)imidazole-4-carboxamide [RHEA:15469]
Step 5 of 9: imidazole glycerol-phosphate synthase (EC 4.3.2.10). Genes: hisF (Lspi_0988, A0A0W0Z6R5)
  5-[(5-phospho-1-deoxy-D-ribulos-1-ylimino)methylamino]-1-(5-phospho-beta-D-ribosyl)imidazole-4-carboxamide + L-glutamine = D-erythro-1-(imidazol-4-yl)glycerol 3-phosphate + 5-amino-1-(5-phospho-beta-D-ribosyl)imidazole-4-carboxamide + L-glutamate + H(+) [RHEA:24793]
Step 5 of 9: imidazole glycerol-phosphate synthase (EC 4.3.2.10); glutaminase (EC 3.5.1.2). Genes: hisH (Lspi_0986, A0A0W0Z7I8)
  5-[(5-phospho-1-deoxy-D-ribulos-1-ylimino)methylamino]-1-(5-phospho-beta-D-ribosyl)imidazole-4-carboxamide + L-glutamine = D-erythro-1-(imidazol-4-yl)glycerol 3-phosphate + 5-amino-1-(5-phospho-beta-D-ribosyl)imidazole-4-carboxamide + L-glutamate + H(+) [RHEA:24793]
  L-glutamine + H2O = L-glutamate + NH4(+) [RHEA:15889]
Step 6 of 9: imidazoleglycerol-phosphate dehydratase (EC 4.2.1.19); histidinol-phosphatase (EC 3.1.3.15). Genes: hisB (Lspi_0985, A0A0W0Z6R9)
  D-erythro-1-(imidazol-4-yl)glycerol 3-phosphate = 3-(imidazol-4-yl)-2-oxopropyl phosphate + H2O [RHEA:11040]
  L-histidinol phosphate + H2O = L-histidinol + phosphate [RHEA:14465]
Step 7 of 9: histidinol-phosphate transaminase (EC 2.6.1.9). Genes: hisC (Lspi_0984, A0A0W0Z6S3), hisC-2 (Lspi_0423, A0A0W0Z9I0)
  L-histidinol phosphate + 2-oxoglutarate = 3-(imidazol-4-yl)-2-oxopropyl phosphate + L-glutamate [RHEA:23744]
Step 9 of 9: histidinol dehydrogenase (EC 1.1.1.23). Genes: hisD (Lspi_0983, A0A0W0Z6R7)
  L-histidinol + 2 NAD(+) + H2O = L-histidine + 2 NADH + 3 H(+) [RHEA:20641]
